Tyrosine metabolism - Geobacillus thermodenitrificans
KEGG pathway gtn00350
Organism: Geobacillus thermodenitrificans (Prokaryotes > Bacteria > Bacilli > Geobacillus)
Derived from the reference map by orthology, which does not show that the pathway is active here.
Class: Metabolism > Amino acid metabolism

Homoprotocatechuate degradation, homoprotocatechuate => 2-oxohept-3-enedioate (module M00533, partly present):
1. 3,4-Dihydroxyphenylacetate <=> 2-Hydroxy-5-carboxymethylmuconate semialdehyde. Reaction R03303. No gene is listed for this step.
2. 2-Hydroxy-5-carboxymethylmuconate semialdehyde <=> 5-Carboxymethyl-2-hydroxymuconate. 2-Hydroxy-5-carboxymethylmuconate semialdehyde + NAD+ + H2O <=> 5-Carboxymethyl-2-hydroxymuconate + NADH + H+ (R04418, EC 1.2.1.60). Catalysed by 5-carboxymethyl-2-hydroxymuconic-semialdehyde dehydrogenase: hpaE (GTNG_2986).
3. 5-Carboxymethyl-2-hydroxymuconate <=> 5-Carboxy-2-oxohept-3-enedioate (R04379, EC 5.3.3.10). Catalysed by 5-carboxymethyl-2-hydroxymuconate isomerase: hpaF (GTNG_2987).
4. 5-Carboxy-2-oxohept-3-enedioate => 2-Hydroxyhepta-2,4-dienedioate. 5-Carboxy-2-oxohept-3-enedioate <=> 2-Hydroxyhepta-2,4-dienedioate + CO2 (R04380, EC 4.1.1.68). Catalysed by 5-oxopent-3-ene-1,2,5-tricarboxylate decarboxylase / 2-hydroxyhepta-2,4-diene-1,7-dioate isomerase: GTNG_2989, GTNG_2988.
5. 2-Hydroxyhepta-2,4-dienedioate <=> 2-Oxohept-3-enedioate. 2-Oxohept-3-enedioate <=> 2-Hydroxyhepta-2,4-dienedioate (R04134, EC 5.3.3.-). Catalysed by 5-oxopent-3-ene-1,2,5-tricarboxylate decarboxylase / 2-hydroxyhepta-2,4-diene-1,7-dioate isomerase: GTNG_2989, GTNG_2988.

Further reactions:
  L-Tyrosine <=> 3-(4-Hydroxyphenyl)pyruvate. L-Tyrosine + 2-Oxoglutarate <=> 3-(4-Hydroxyphenyl)pyruvate + L-Glutamate (R00734, EC 2.6.1.1, 2.6.1.9). Catalysed by aspartate aminotransferase: GTNG_2107; histidinol-phosphate aminotransferase: GTNG_2132.
  L-Tyrosine => 3-(4-Hydroxyphenyl)pyruvate. L-Tyrosine + H2O + Oxygen <=> 3-(4-Hydroxyphenyl)pyruvate + Ammonia + Hydrogen peroxide (R00729, EC 1.4.3.2). Catalysed by L-amino-acid oxidase: GTNG_0259.
  Tyramine => 4-Hydroxyphenylacetaldehyde. Tyramine + H2O + Oxygen <=> 4-Hydroxyphenylacetaldehyde + Ammonia + Hydrogen peroxide (R02382, EC 1.4.3.4). Catalysed by monoamine oxidase: GTNG_0259.
  4-Hydroxyphenylacetate => 3,4-Dihydroxyphenylacetate. 4-Hydroxyphenylacetate + Oxygen + NADH + H+ <=> 3,4-Dihydroxyphenylacetate + NAD+ + H2O (R02698, EC 1.14.14.9). Catalysed by 4-hydroxyphenylacetate 3-monooxygenase: hpaB (GTNG_2992); anthranilate 3-monooxygenase (FAD) / 4-hydroxyphenylacetate 3-monooxygenase: GTNG_3160; FAD reductase [NAD(P)H]: GTNG_3158.
  L-Tyrosine <=> 3-(4-Hydroxyphenyl)pyruvate. L-Tyrosine + H2O + NAD+ <=> 3-(4-Hydroxyphenyl)pyruvate + Ammonia + NADH + H+ (R09830, EC 1.4.1.20). Catalysed by phenylalanine dehydrogenase: GTNG_1916.
  Dopamine => 3,4-Dihydroxyphenylacetaldehyde. Dopamine + H2O + Oxygen <=> 3,4-Dihydroxyphenylacetaldehyde + Ammonia + Hydrogen peroxide (R04300, EC 1.4.3.4). Catalysed by monoamine oxidase: GTNG_0259.
  3-Methoxytyramine => 3-Methoxy-4-hydroxyphenylacetaldehyde. 3-Methoxytyramine + H2O + Oxygen <=> 3-Methoxy-4-hydroxyphenylacetaldehyde + Hydrogen peroxide + Ammonia (R04890, EC 1.4.3.4). Catalysed by monoamine oxidase: GTNG_0259.
  L-Noradrenaline => 3,4-Dihydroxymandelaldehyde. L-Noradrenaline + H2O + Oxygen <=> 3,4-Dihydroxymandelaldehyde + Ammonia + Hydrogen peroxide (R02532, EC 1.4.3.4). Catalysed by monoamine oxidase: GTNG_0259.
  L-Normetanephrine => 3-Methoxy-4-hydroxyphenylglycolaldehyde. L-Normetanephrine + H2O + Oxygen <=> 3-Methoxy-4-hydroxyphenylglycolaldehyde + Ammonia + Hydrogen peroxide (R04893, EC 1.4.3.4). Catalysed by monoamine oxidase: GTNG_0259.
  L-Adrenaline => 3,4-Dihydroxymandelaldehyde. L-Adrenaline + H2O + Oxygen <=> 3,4-Dihydroxymandelaldehyde + Methylamine + Hydrogen peroxide (R02919, EC 1.4.3.4). Catalysed by monoamine oxidase: GTNG_0259.
  L-Metanephrine => 3-Methoxy-4-hydroxyphenylglycolaldehyde. L-Metanephrine + H2O + Oxygen <=> 3-Methoxy-4-hydroxyphenylglycolaldehyde + Hydrogen peroxide + Methylamine (R04894, EC 1.4.3.4). Catalysed by monoamine oxidase: GTNG_0259.
  3-Hydroxyphenylacetate => 3,4-Dihydroxyphenylacetate. 3-Hydroxyphenylacetate + Oxygen + NADH + H+ <=> 3,4-Dihydroxyphenylacetate + NAD+ + H2O (R03299, EC 1.14.14.9). Catalysed by 4-hydroxyphenylacetate 3-monooxygenase: hpaB; anthranilate 3-monooxygenase (FAD) / 4-hydroxyphenylacetate 3-monooxygenase: GTNG_3160; FAD reductase [NAD(P)H]: GTNG_3158.
